A KEGG organism pathway
Organism: Thermoanaerobacterium xylanolyticum (Prokaryotes > Bacteria > Clostridia > Thermoanaerobacterium)
The steps and any description are KEGG's general ones. This genome's genes are matched to them by orthology.

## Reactions
- Carbamoyl phosphate => Carbamate. ATP + Carbamate <=> ADP + Carbamoyl phosphate (R01395, EC 2.7.2.2). Catalysed by carbamate kinase: Thexy_0176, Thexy_0667.
- Ammonia => L-Glutamine. ATP + L-Glutamate + Ammonia <=> ADP + Orthophosphate + L-Glutamine (R00253, EC 6.3.1.2). Catalysed by glutamine synthetase: Thexy_1486, Thexy_1653.
- L-Glutamate <=> Ammonia. L-Glutamate + NAD+ + H2O <=> 2-Oxoglutarate + Ammonia + NADH + H+ (R00243, EC 1.4.1.2). Catalysed by glutamate dehydrogenase: Thexy_1625.
- L-Glutamate <=> Ammonia. L-Glutamate + NADP+ + H2O <=> 2-Oxoglutarate + Ammonia + NADPH + H+ (R00248, EC 1.4.1.13). Catalysed by glutamate synthase (NADPH) small chain: Thexy_1543.
- L-Glutamine => L-Glutamate. 2 L-Glutamate + NADP+ <=> L-Glutamine + 2-Oxoglutarate + NADPH + H+ (R00114, EC 1.4.1.13). Catalysed by glutamate synthase (NADPH) small chain: Thexy_1543.
- Hydroxylamine => Ammonia. Ammonia + NAD+ + H2O <=> Hydroxylamine + NADH + H+ (R00143, EC 1.7.99.1). Catalysed by hydroxylamine reductase: Thexy_2317.
- 2-Nitropropane => Nitrite. Ethylnitronate + Oxygen + Reduced FMN <=> Acetaldehyde + Nitrite + FMN + H2O (R00025, EC 1.13.12.16). Catalysed by nitronate monooxygenase: Thexy_0120.

This pathway is Nitrogen metabolism - Thermoanaerobacterium xylanolyticum.
KEGG pathway txy00910
Class: Metabolism > Energy metabolism
